D-myo-inositol (1,4,5)-trisphosphate degradation

Organism: Aquilegia coerulea
Source: AcoeruleaCyc enzyme list, placed on PMN pathways by enzyme name (computationally predicted pathway/genome database)

Steps:
1. H2O + D-myo-inositol (1,4,5)-trisphosphate => D-myo-inositol (1,4)-bisphosphate + phosphate (EC 3.1.3.56; 3.1.3.56-RXN)
   enzyme: Ins(1,4,5)P3 5-phosphatase, encoded by Aqcoe3G008400, Aqcoe3G437600, Aqcoe3G241500
2. D-myo-inositol (1,4)-bisphosphate + H2O => phosphate + 1D-myo-inositol 4-monophosphate (EC 3.1.3.57; 3.1.3.57-RXN)
   enzyme: inositol 1,4-bisphosphate 1-phosphatase, encoded by Aqcoe4G263000, Aqcoe1G129500
3. 1D-myo-inositol 4-monophosphate + H2O => myo-inositol + phosphate (EC 3.1.3.25; RXN-10952)
   no enzyme is linked to this step in the database

Genes (5): Aqcoe3G008400, Aqcoe3G437600, Aqcoe3G241500, Aqcoe4G263000, Aqcoe1G129500

Identifier: PWY-6363
Pathway class: Cyclitol Degradation
Linked pathways: myo-inositol -> 3-phosphoinositide biosynthesis -> D-myo-inositol (1,4,5)-trisphosphate biosynthesis; D-myo-inositol (1,4,5)-trisphosphate -> D-myo-inositol (1,4,5)-trisphosphate biosynthesis
Evidence in the reference record: computational

Summary (from the reference record of this pathway):
Summary from MetaCyc: D-myo-inositol (1,4,5)-trisphosphate is a secondary messenger molecule used in signal transduction and lipid signaling in eukaryotic cells. It mediates the biological response of a large number of hormones and neurotransmitters in target cells by regulating calcium release from intracellular stores. D-myo-inositol (1,4,5)-trisphosphate is synthesized by hydrolysis of phosphatidylinositol 4,5-bisphosphate (PIP2), a phospholipid that is located in the plasma membrane, by the action of phospholipase C, as described in D-myo-inositol (1,4,5)-trisphosphate biosynthesis. Once formed, the levels of D-myo-inositol (1,4,5)-trisphosphate are tightly regulated by two mechanisms. In the first mechanism, which is described in this pathway, the compound is dephosphorylated in three successive steps, via D-myo-inositol (1,4)-bisphosphate and 1D-myo-inositol 4-monophosphate [PMID 6285891, 6095097], providing myo-inositol that can be recycled to the plasma membrane as posphatidylinositol. In the second mechanism, D-myo-inositol (1,4,5)-trisphosphate is phosphorylated further to generate additional phosphoinositol compounds, many of which play key roles in various cellular processes (see D-myo-inositol (1,3,4)-trisphosphate biosynthesis).
